Quorum sensing - Flagellimonas lutaonensis
KEGG pathway mlt02024
Organism: Flagellimonas lutaonensis (Prokaryotes > Bacteria > Bacteroidota > Flagellimonas)
Derived from the reference map by orthology, which does not show that the pathway is active here.
Class: Cellular Processes > Cellular community - prokaryotes

Quorum sensing (QS) is a regulatory system that allows bacteria to share information about cell density and adjust gene expression accordingly. All QS bacteria produce and release chemical signal molecules called autoinducers (AIs) that increase in concentration as a function of cell density. The most commonly studied AIs belong to one of the following three categories: acylated homoserine lactones, also referred to as AI-1, used by Gram-negative bacteria; peptide signals, used by Gram-positive bacteria; and AI-2, used by both Gram-negative and Gram-positive bacteria. QS can be divided into at least 4 steps: production of AIs by the bacterial cell; release of AIs, either actively or passively, into the surrounding environment; recognition of AIs by specific receptors; and leading to changes in gene regulation once they exceed a threshold concentration. The processes controlled by QS include virulence, competence, conjugation, antibiotic production, motility, sporulation, and biofilm formation.

Genes:
  VC82_2231: anthranilate synthase [K01657; EC 4.1.3.27]
  VC82_2230: anthranilate synthase subunit II [K01658; EC 4.1.3.27]
  VC82_1454: metallo-beta-lactamase [K13075; EC 3.1.1.81]
  VC82_231: Outer membrane autotransporter barrel domain protein [K20276]
  VC82_1328: hypothetical protein [K20276]
  VC82_431: hypothetical protein [K20276]
  VC82_2520: Putative secreted protein [K20276]
  VC82_2521: PKD domain-containing protein [K20276]
  VC82_89: AMP-dependent synthetase [K01897; EC 6.2.1.3]
  VC82_2491: AMP-dependent synthetase [K01897; EC 6.2.1.3]
  VC82_3054: Riboflavin biosynthesis protein RibD [K11752; EC 3.5.4.26, 1.1.1.193]
  VC82_2862: hypothetical protein [K11031]
  VC82_2400: hypothetical protein [K11031]
  VC82_2386: Membrane protein insertase YidC [K03217]
  VC82_668: Protein-export membrane protein SecD [K12257]
  VC82_2249: Preprotein translocase, SecE subunit [K03073]
  VC82_961: hypothetical protein [K03075]
  VC82_747: preprotein translocase subunit SecY [K03076]
  VC82_455: preprotein translocase [K03210]
  VC82_391: Protein translocase subunit SecA [K03070; EC 7.4.2.8]
  VC82_2310: Signal recognition particle receptor FtsY [K03110]
  VC82_723: Signal recognition particle protein [K03106; EC 3.6.5.4]

Compounds on the reference map, across all species:
Oxygen; Orthophosphate; Sulfate; Succinate semialdehyde; 4-Aminobutanoate; L-Noradrenaline; L-Adrenaline; L-Fucose; N-Butyryl-L-homoserine lactone; N-(3-Oxooctanoyl)homoserine lactone; N-Heptanoylhomoserine lactone; N-(3-Hydroxy-7-cis-tetradecenoyl)homoserine lactone; 2-Heptyl-3-hydroxy-quinolone; AI-2; 3',5'-Cyclic diGMP; CAI-1; N-Acyl-L-homoserine lactone; cis-11-Methyl-2-dodecenoic acid; 2-Heptyl-4(1H)-quinolone; N-(4-Coumaroyl)-L-homoserine lactone; (4S)-4-Hydroxy-5-phosphooxypentane-2,3-dione; N-(3-Hydroxybutanoyl)-L-homoserine lactone; N-Hexanoyl-L-homoserine lactone; N-(3-Oxohexanoyl)-L-homoserine lactone; N-Octanoyl-L-homoserine lactone; N-3-Hydroxyoctanoyl-L-homoserine lactone; N-3-Oxo-dodecanoyl-L-homoserine lactone; cis-2-Dodecenoic acid; AIP-1; CSP; CSP; Blp; SHP2; SHP3; cCF10; iCF10; cAD1; iAD1; ComX pheromone; PhrA pentapeptide; PhrC pentapeptide; PhrE pentapeptide; PhrF pentapeptide; PhrG pentapeptide; PhrH pentapeptide; PhrK pentapeptide; NprX peptide; PapR peptide; AIP-2; AIP-3; AIP-4; AgrD peptide; AgrD1 peptide; GBAP; R-THMF

Related pathways:
  Flagellar assembly
